Pathway: Propanoate metabolism - Neopusillimonas aestuarii
KEGG pathway pud00640
Organism: Neopusillimonas aestuarii (Prokaryotes > Bacteria > Betaproteobacteria > Neopusillimonas)
Projected from a reference pathway through KEGG orthologs, so not all of it need apply to this organism.
Only part of this genome's gene assignments is listed here.
Class: Metabolism > Carbohydrate metabolism

Reactions:
Propenoyl-CoA <=> 3-Hydroxypropionyl-CoA. 3-Hydroxypropionyl-CoA <=> Propenoyl-CoA + H2O (R03045, EC 4.2.1.17). Catalysed by enoyl-CoA hydratase: G9Q38_00125, G9Q38_09975.
Propanoyl-CoA => (S)-Methylmalonyl-CoA. ATP + Propanoyl-CoA + HCO3- <=> ADP + Orthophosphate + (S)-Methylmalonyl-CoA (R01859, EC 6.4.1.3). Catalysed by propionyl-CoA carboxylase alpha subunit: G9Q38_02265; propionyl-CoA carboxylase beta subunit: G9Q38_02270.
Oxaloacetate + Propanoyl-CoA <=> 2-Methylcitrate. 2-Methylcitrate + CoA <=> Propanoyl-CoA + Oxaloacetate + H2O (R00931, EC 2.3.3.5). Catalysed by 2-methylcitrate synthase: prpC (G9Q38_01245), prpC (G9Q38_13015).
2-Methylcitrate => (Z)-But-2-ene-1,2,3-tricarboxylate. 2-Methylcitrate <=> (Z)-But-2-ene-1,2,3-tricarboxylate + H2O (R04424, EC 4.2.1.79). Catalysed by 2-methylcitrate dehydratase: G9Q38_01250, G9Q38_13020.
(Z)-But-2-ene-1,2,3-tricarboxylate <=> (2S,3R)-3-Hydroxybutane-1,2,3-tricarboxylate. (2S,3R)-3-Hydroxybutane-1,2,3-tricarboxylate <=> (Z)-But-2-ene-1,2,3-tricarboxylate + H2O (R04425, EC 4.2.1.99). Catalysed by aconitate hydratase 2 / 2-methylisocitrate dehydratase: acnB (G9Q38_13025).
(2S,3R)-3-Hydroxybutane-1,2,3-tricarboxylate <=> Succinate. (2S,3R)-3-Hydroxybutane-1,2,3-tricarboxylate <=> Pyruvate + Succinate (R00409, EC 4.1.3.30). Catalysed by methylisocitrate lyase: prpB (G9Q38_01240), prpB (G9Q38_13010).
Propanoyl-CoA <=> Propionyladenylate. Propionyladenylate + CoA <=> AMP + Propanoyl-CoA (R00926, EC 6.2.1.1). Catalysed by acetyl-CoA synthetase: acs (G9Q38_08180), G9Q38_08235.
Propionyladenylate <=> Propanoate. ATP + Propanoate <=> Diphosphate + Propionyladenylate (R01354, EC 6.2.1.1). Catalysed by acetyl-CoA synthetase: acs, G9Q38_08235.
Propanoyl phosphate <=> Propanoyl-CoA. Propanoyl-CoA + Orthophosphate <=> Propanoyl phosphate + CoA (R00921, EC 2.3.1.8). Catalysed by phosphate acetyltransferase: G9Q38_08345.
Enzyme N6-(dihydrolipoyl)lysine => Enzyme N6-(lipoyl)lysine. Enzyme N6-(dihydrolipoyl)lysine + NAD+ <=> Enzyme N6-(lipoyl)lysine + NADH + H+ (R07618, EC 1.8.1.4). Catalysed by dihydrolipoyl dehydrogenase: G9Q38_11050, lpdA (G9Q38_11090), lpdA (G9Q38_12950).
Propanoate <=> Propanoyl phosphate. ATP + Propanoate <=> ADP + Propanoyl phosphate (R01353, EC 2.7.2.1). Catalysed by acetate kinase: G9Q38_08350.
Acetyl-CoA => Malonyl-CoA. ATP + Acetyl-CoA + HCO3- <=> ADP + Orthophosphate + Malonyl-CoA (R00742, EC 6.4.1.2). Catalysed by acetyl-CoA carboxylase, biotin carboxylase subunit: G9Q38_00765, accC (G9Q38_06040); acetyl-CoA carboxylase carboxyl transferase subunit alpha: G9Q38_13275; acetyl-CoA carboxylase carboxyl transferase subunit beta: G9Q38_08000.
Succinate <=> Succinyl-CoA. ATP + Succinate + CoA <=> ADP + Orthophosphate + Succinyl-CoA (R00405, EC 6.2.1.5). Catalysed by succinyl-CoA synthetase alpha subunit: sucD (G9Q38_11900); succinyl-CoA synthetase beta subunit: sucC (G9Q38_11905).

Modules complete in this genome:
Methylcitrate cycle (M00982)
